One subsystem of EMBL GEMs Desulfotalea psychrophila LSv54, a genome-scale metabolic model of Desulfotalea psychrophila LSv54: 27 reactions and 14 genes.
The model file names no subsystems; reactions are grouped by the subsystem or pathway that their identifiers have in BiGG, VMH, KEGG or MetaCyc, so a group may be only a fragment of its pathway.

- H2O + Two disacharide linked murein units, pentapeptide crosslinked tetrapeptide (A2pm->D-ala) (middle of chain) → Two linked disacharide pentapeptide and tetrapeptide murein units (uncrosslinked, middle of chain) in the periplasm. Murein D,D-endopeptidase (murein5px4p) (periplasm), encoded by WP_011190055.1.
- H2O + Three disacharide linked murein units (tetrapeptide crosslinked tetrapeptide (A2pm->D-ala) & tetrapeptide corsslinked tetrapeptide (A2pm->D-ala)) (middle of chain) → Three disacharide linked murein units (tetrapeptide crosslinked tetrapeptide (A2pm->D-ala), one uncrosslinked tetrapaptide) (middle of chain) in the periplasm. Murein D,D-endopeptidase (murein4px4px4p) (periplasm), encoded by WP_011190055.1.
- Three disacharide linked murein units (tetrapeptide crosslinked tetrapeptide (A2pm->D-ala), one uncrosslinked tetrapaptide) (middle of chain) → N-Acetyl-D-glucosamine(anhydrous)N-Acetylmuramyl-tetrapeptide + Two disacharide linked murein units, tetrapeptide corsslinked tetrapeptide (A2pm->D-ala) (middle of chain) in the periplasm. Murein lytic transglycosylase (murein4px4p4p) (periplasm), encoded by WP_011187672.1 or WP_011188917.1 or WP_011189056.1 or WP_011190165.1.
- N-Acetyl-D-glucosamine(anhydrous)N-Acetylmuramyl-tetrapeptide [periplasm] + H+ [periplasm] → N-Acetyl-D-glucosamine(anhydrous)N-Acetylmuramyl-tetrapeptide [cytosol] + H+ [cytosol]. GlcNAc-anhMurNAc tetrapeptide transport in via proton symport (periplasm), encoded by WP_011190168.1.
- N-Acetyl-D-glucosamine(anhydrous)N-Acetylmuramyl-tetrapeptide + H2O → L-alanine-D-glutamate-meso-2,6-diaminoheptanedioate-D-alanine + N-Acetyl-D-glucosamine(anhydrous)N-Acetylmuramic acid in the cytosol. N-Acetyl-D-glucosamine(anhydrous)N-Acetylmuramyl-tetrapeptide amidase, no gene assigned.
- L-alanine-D-glutamate-meso-2,6-diaminoheptanedioate-D-alanine + H2O → L-alanine-D-glutamate-meso-2,6-diaminoheptanedioate + D-Alanine in the cytosol. Tetrapeptide L,D-carboxypeptidase, encoded by WP_083818980.1.
- L-alanine-D-glutamate-meso-2,6-diaminoheptanedioate + H2O → Meso-2,6-Diaminoheptanedioate + L-alanine-D-glutamate in the cytosol. L-alanyl-gamma-D-glutamyl-meso-diaminopimelate hydrolase, no gene assigned.
- L-alanine-D-glutamate ⇌ L-alanine-L-glutamate in the cytosol. L-alanyl-gamma-glutamate epimerase (EC 5.1.1.20), no gene assigned.
- L-alanine-L-glutamate + H2O → L-Alanine + L-Glutamate in the cytosol. L-alanyl-gamma-L-glutamate peptidase (EC 3.4.13.18), encoded by WP_011187503.1.
- L-alanine-D-glutamate-meso-2,6-diaminoheptanedioate + ATP + UDP-N-acetylmuramate → ADP + H+ + Phosphate + UDP-N-acetylmuramoyl-L-alanyl-D-gamma-glutamyl-meso-2,6-diaminopimelate in the cytosol. UDP-N-acetylmuramate:L-alanyl-gamma-D-glutamyl-meso-diaminopimelate ligase, encoded by WP_011190171.1.
- L-alanine-D-glutamate-meso-2,6-diaminoheptanedioate-D-alanine + ATP + UDP-N-acetylmuramate → ADP + H+ + Phosphate + UDP-N-acetylmuramoyl-L-alanyl-D-gamma-glutamyl-meso-2,6-diaminopimelate-D-alanine in the cytosol. UDP-N-acetylmuramate:L-alanyl-gamma-D-glutamyl-meso-diaminopimelate-D-alanine ligase, encoded by WP_011190171.1.
- H2O + UDP-N-acetylmuramoyl-L-alanyl-D-gamma-glutamyl-meso-2,6-diaminopimelate-D-alanine → D-Alanine + UDP-N-acetylmuramoyl-L-alanyl-D-gamma-glutamyl-meso-2,6-diaminopimelate in the cytosol. UDP-N-acetylmuramoyl-L-alanyl-D-gamma-glutamyl-meso-2,6-diaminopimelate-D-alanine L,D-carboxypeptidase, encoded by WP_083818980.1.
- N-Acetyl-D-glucosamine(anhydrous)N-Acetylmuramic acid + H2O → N-Acetyl-D-glucosamine + 1,6-anhydrous-N-Acetylmuramate in the cytosol. N-Acetyl-D-glucosamine(anhydrous)N-Acetylmuramyl beta -1,4-N-acetylglucosaminidase, encoded by WP_049785120.1.
- N-Acetyl-D-glucosamine + ATP → N-Acetyl-D-glucosamine 6-phosphate + ADP + H+ in the cytosol. N-acetylglucosamine kinase (EC 2.7.1.59), no gene assigned.
- 1,6-anhydrous-N-Acetylmuramate + ATP + H2O → N-acetylmuramate 6-phosphate + ADP + H+ in the cytosol. 1,6-anhydrous-N-Acetylmuramate kinase, no gene assigned.
- N-Acetyl-D-glucosamine(anhydrous)N-Acetylmuramyl-tetrapeptide + H2O → D-Alanine + N-Acetyl-D-glucosamine(anhydrous)N-Acetylmuramyl-tripeptide in the cytosol. N-Acetyl-D-glucosamine(anhydrous)N-Acetylmuramyl-tetrapeptide L,D-carboxypeptidase, encoded by WP_083818980.1.
- N-Acetyl-D-glucosamine(anhydrous)N-Acetylmuramyl-tripeptide + H2O → N-Acetyl-D-glucosamine + 1,6-anhydrous-N-Acetylmuramyl-tripeptide in the cytosol. N-Acetyl-D-glucosamine(anhydrous)N-Acetylmuramyl-tripeptide beta -1,4-N-acetylglucosaminidase, encoded by WP_049785120.1.
- 1,6-anhydrous-N-Acetylmuramyl-tripeptide + H2O → L-alanine-D-glutamate-meso-2,6-diaminoheptanedioate + 1,6-anhydrous-N-Acetylmuramate in the cytosol. Anhydrous-N-Acetylmuramyl-tripeptide amidase, no gene assigned.
- N-Acetyl-D-glucosamine(anhydrous)N-Acetylmuramyl-tetrapeptide + H2O → N-Acetyl-D-glucosamine + 1,6-anhydrous-N-Acetylmuramyl-tetrapeptide in the cytosol. N-Acetyl-D-glucosamine(anhydrous)N-Acetylmuramyl-tetrapeptide beta -1,4-N-acetylglucosaminidase, encoded by WP_049785120.1.
- 1,6-anhydrous-N-Acetylmuramyl-tetrapeptide + H2O → D-Alanine + 1,6-anhydrous-N-Acetylmuramyl-tripeptide in the cytosol. Anhydrous-N-Acetylmuramyl-tetrapeptide L,D-carboxypeptidase, encoded by WP_083818980.1.
- H2O + Two disacharide linked murein units, tetrapeptide corsslinked tetrapeptide (A2pm->D-ala) (middle of chain) → Two linked disacharide tetrapeptide murein units (uncrosslinked, middle of chain) in the periplasm. Murein D,D-endopeptidase (murein4px4p) (periplasm), encoded by WP_011190055.1.
- Two linked disacharide tetrapeptide murein units (uncrosslinked, middle of chain) → 2 N-Acetyl-D-glucosamine(anhydrous)N-Acetylmuramyl-tetrapeptide in the periplasm. Murein lytic transglycosylase (murein4p4p) (periplasm), encoded by WP_011187672.1 or WP_011188917.1 or WP_011189056.1 or WP_011190165.1.
- H2O + Two disacharide linked murein units, tripeptide crosslinked tripeptide (A2pm->A2pm) (middle of chain) → Two linked disacharide tripeptide murein units (uncrosslinked, middle of chain) in the periplasm. Murein L,D-endopeptidase (murein3px3p) (periplasm), encoded by WP_011188242.1 or WP_011189440.1 or WP_011189796.1 or WP_083818993.1.
- Two linked disacharide tripeptide murein units (uncrosslinked, middle of chain) → 2 N-Acetyl-D-glucosamine(anhydrous)N-Acetylmuramyl-tripeptide in the periplasm. Murein lytic transglycosylase (murein3p3p) (periplasm), encoded by WP_011187672.1 or WP_011188917.1 or WP_011189056.1 or WP_011190165.1.
- N-Acetyl-D-glucosamine(anhydrous)N-Acetylmuramyl-tripeptide [periplasm] + H+ [periplasm] → N-Acetyl-D-glucosamine(anhydrous)N-Acetylmuramyl-tripeptide [cytosol] + H+ [cytosol]. GlcNAc-anhMurNAc tripeptide transport in via proton symport (periplasm), encoded by WP_011190168.1.
- H2O + Two disacharide linked murein units, pentapeptide corsslinked tripeptide (A2pm->A2pm) (middle of chain) → Two linked disacharide pentapeptide and tripeptide murein units (uncrosslinked, middle of chain) in the periplasm. Murein L,D-endopeptidase (murein5px3p) (periplasm), encoded by WP_011188242.1 or WP_011189440.1 or WP_011189796.1 or WP_083818993.1.
- Two linked disacharide tetrapeptide and tripeptide murein units (uncrosslinked, middle of chain) → N-Acetyl-D-glucosamine(anhydrous)N-Acetylmuramyl-tripeptide + N-Acetyl-D-glucosamine(anhydrous)N-Acetylmuramyl-tetrapeptide in the periplasm. Murein lytic transglycosylase (murein4p3p) (periplasm), encoded by WP_011187672.1 or WP_011188917.1 or WP_011189056.1 or WP_011190165.1.

Genes: WP_083818980.1, WP_049785120.1, WP_011190168.1, WP_011187503.1, WP_011190055.1, WP_011188242.1, WP_011189440.1, WP_011189796.1, WP_083818993.1, WP_011187672.1, WP_011188917.1, WP_011189056.1, WP_011190165.1, WP_011190171.1

Subsystem: Murein Recycling